Organism: Pukyongiella litopenaei. Proteins placed by automatic annotation (unreviewed entries).

Sub-pathway: L-tryptophan from chorismate
Step 1 of 5: anthranilate synthase (EC 4.1.3.27). Genes: C6Y53_15975 (A0A2S0MT49)
  chorismate + L-glutamine = anthranilate + pyruvate + L-glutamate + H(+) [RHEA:21732]
Step 2 of 5: anthranilate phosphoribosyltransferase (EC 2.4.2.18). Genes: trpD (C6Y53_17110, A0A2S0MTY1)
  N-(5-phospho-beta-D-ribosyl)anthranilate + diphosphate = 5-phospho-alpha-D-ribose 1-diphosphate + anthranilate [RHEA:11768]
Step 3 of 5: phosphoribosylanthranilate isomerase (EC 5.3.1.24). Genes: trpF (C6Y53_01795, A0A2S0ML11)
  N-(5-phospho-beta-D-ribosyl)anthranilate = 1-(2-carboxyphenylamino)-1-deoxy-D-ribulose 5-phosphate [RHEA:21540]
Step 4 of 5: indole-3-glycerol-phosphate synthase (EC 4.1.1.48). Genes: trpC (C6Y53_19840, A0A5C2H475)
  1-(2-carboxyphenylamino)-1-deoxy-D-ribulose 5-phosphate + H(+) = (1S,2R)-1-C-(indol-3-yl)glycerol 3-phosphate + CO2 + H2O [RHEA:23476]
Step 5 of 5: tryptophan synthase (EC 4.2.1.20). Genes: trpB (C6Y53_01790, A0A2S0MKZ6), trpA (C6Y53_15440, A0A2S0MTD8)
  (1S,2R)-1-C-(indol-3-yl)glycerol 3-phosphate + L-serine = D-glyceraldehyde 3-phosphate + L-tryptophan + H2O [RHEA:10532]

Pathway: L-tryptophan biosynthesis (amino-acid biosynthesis) in Pukyongiella litopenaei.
